Organism: Pararobbsia silviterrae. Proteins placed by automatic annotation (unreviewed entries).

Sub-pathway: AMP from ADP
Step 1 of 1: adenylate kinase (EC 2.7.4.3). Genes: adk (D7S86_21900, A0A494XJ31)
  AMP + ATP = 2 ADP [RHEA:12973]

Sub-pathway: AMP from adenine
Step 1 of 1: adenine phosphoribosyltransferase (EC 2.4.2.7). Genes: apt (D7S86_02650, A0A494Y920)
  AMP + diphosphate = 5-phospho-alpha-D-ribose 1-diphosphate + adenine [RHEA:16609]

Pathway: AMP biosynthesis via salvage pathway (purine metabolism) in Pararobbsia silviterrae.
